Tryptophan metabolism in unclassified Lachnoclostridium (metagenomic species pangenome msp_0750)
Subsystem of Gut microbiome atlas model msp_0750, a genome-scale metabolic model of unclassified Lachnoclostridium (metagenomic species pangenome msp_0750). It holds 13 reactions.
The model file names no subsystems; reactions are grouped by the subsystem or pathway that their identifiers have in BiGG, VMH, KEGG or MetaCyc, so a group may be only a fragment of its pathway.

reaction | equation | compartment | EC | gene rule | PMID
rxn01437: N-Formyl-L-kynurenine amidohydrolase | H2O + N-Formylkynurenine <=> Formate + H+ + L-Kynurenine | cytosol | 3.5.1.9 | - | -
rxn00729: N-Formylanthranilate amidohydrolase | H2O + Formylanthranilate <=> Formate + H+ + Anthranilate | cytosol | 3.5.1.9 | - | -
rxn03362: Aryl-formylamine amidohydrolase | H2O + 5-Hydroxy-N-formylkynurenine <=> Formate + H+ + 5-Hydroxykynurenine | cytosol | 3.5.1.9 | - | -
rxn00728: L-Kynurenine hydrolase | H2O + L-Kynurenine => L-Alanine + H+ + Anthranilate | cytosol | 3.7.1.3 | - | -
rxn01564: Tryptamine:oxygen oxidoreductase(deaminating)(flavin-containing) | H2O + O2 + Tryptamine => NH3 + H2O2 + Indoleacetaldehyde | cytosol | 1.4.3.4, 1.4.3.6, 1.4.3.22 | - | -
rxn01937: Indole-3-acetaldehyde:NAD+ oxidoreductase | H2O + NAD + Indoleacetaldehyde => NADH + 2 H+ + Indoleacetate | cytosol | 1.2.1.3 | - | -
rxn02219: 3-Indoleacetonitrile aminohydrolase | 2 H2O + 3-Indoleacetonitrile <=> NH3 + Indoleacetate | cytosol | 3.5.5.1 | - | -
rxn01930: 3-Hydroxy-L-kynurenine hydrolase | H2O + 3-Hydroxy-L-kynurenine => L-Alanine + H+ + 3-Hydroxyanthranilate | cytosol | 3.7.1.3 | - | -
rxn02081: 5-Hydroxytryptamine:oxygen | H2O + O2 + Serotonin => NH3 + H2O2 + 5-Hydroxyindoleacetaldehyde | cytosol | 1.4.3.4 | - | -
rxn03354: 5-Hydroxyindoleacetaldehyde:NAD+ oxidoreductase | H2O + NAD + 5-Hydroxyindoleacetaldehyde => NADH + 2 H+ + 5-Hydroxyindoleacetate | cytosol | 1.2.1.3 | - | -
rxn02767: Formylkynurenine hydrolase | H2O + N-Formylkynurenine => L-Alanine + H+ + Formylanthranilate | cytosol | 3.7.1.3 | - | -
rxn03358: 3-Hydroxykynurenamine:oxygen | O2 + 3-Hydroxykynurenamine => NH3 + H2O2 + Quinoline-4,8-diol | cytosol | 1.4.3.4 | - | -
rxn03359: 5-Hydroxykynurenamine:oxygen | O2 + 5-Hydroxykynurenamine => NH3 + H2O2 + Quinoline-4,6-diol | cytosol | 1.4.3.4 | - | -